MapMan bin: DNA damage response > DNA repair polymerase activities > DNA polymerase zeta heterodimer > catalytic subunit REV3
Species: Solanum lycopersicum
Database: MapMan bin assignment (PLAZA 5.0)
Identifier: 14.2.6.1
Parent bin: DNA damage response > DNA repair polymerase activities > DNA polymerase zeta heterodimer

Genes assigned to this bin (1):
- Solyc01g099220.3
